MapMan bin: Protein homeostasis > proteolysis > protease inhibitor activities > Cystatin protease inhibitor
Species: Sequoiadendron giganteum
Database: MapMan bin assignment (PLAZA 5.0)
Identifier: 19.4.6.5
Parent bin: Protein homeostasis > proteolysis > protease inhibitor activities

Genes assigned to this bin (3):
- SEGI_04265
- SEGI_10020
- SEGI_14656
